# RNA biosynthesis > RNA polymerase II-dependent transcription > transcription elongation > SPT6-IWS1 transcription elongation complex > component IWS1

Organism: Solanum lycopersicum
Source: MapMan bin assignment (MapMan store resource 539)

Genes assigned to this bin (1):
- LOC101256389 (protein IWS1 homolog 1)

Identifier: 15.3.5.4.2
Parent bin: RNA biosynthesis > RNA polymerase II-dependent transcription > transcription elongation > SPT6-IWS1 transcription elongation complex
